Disease: Focal Facial Dermal Dysplasia 3
Species: Mus musculus
Database: Rat Genome Database disease ontology annotations
Identifier: DOID:9003398
Synonyms: Bitemporal forceps marks syndrome; Facial Ectodermal Dysplasia; FFDD3; Focal Facial Dermal Dysplasia 3, Setleis Type; Focal facial dermal dysplasia type 2; Focal Facial Dermal Dysplasia, Type II
Parent terms: is a Focal Facial Dermal Dysplasia
Evidence codes: ISO sequence orthology

Genes annotated directly (1):
- Twist2 (twist basic helix-loop-helix transcription factor 2): ISO from ClinVar; ISO from OMIM
